EMBL GEMs Blastochloris viridis ATCC 19567: Cell Envelope Biosynthesis
Organism: Blastochloris viridis ATCC 19567
122 reactions and 48 genes.
The model file names no subsystems; reactions are grouped by the subsystem or pathway that their identifiers have in BiGG, VMH, KEGG or MetaCyc, so a group may be only a fragment of its pathway.

reaction | equation | compartment | EC | gene rule | PMID
3-oxoacyl-[acyl-carrier-protein] reductase (n-C4:0) | Acetoacetyl-ACP + H+ + Nicotinamide adenine dinucleotide phosphate - reduced <-> (3R)-3-Hydroxyacyl-[acyl-carrier protein] + Nicotinamide adenine dinucleotide phosphate | cytosol | 1.1.1.100 | WP_055036008.1 or WP_055036422.1 or WP_055038297.1 or WP_082417023.1 | -
3-hydroxyacyl-[acyl-carrier-protein] dehydratase (n-C4:0) | (3R)-3-Hydroxyacyl-[acyl-carrier protein] -> But-2-enoyl-[acyl-carrier protein] + H2O | cytosol | 4.2.1.58 | WP_055036729.1 or WP_055037839.1 or WP_055038417.1 | -
Enoyl-[acyl-carrier-protein] reductase (NADH) (n-C4:0) | But-2-enoyl-[acyl-carrier protein] + H+ + Nicotinamide adenine dinucleotide - reduced -> Butyryl-ACP (n-C4:0ACP) + Nicotinamide adenine dinucleotide | cytosol | 2.3.1.- | WP_055038419.1 | -
3-oxoacyl-[acyl-carrier-protein] synthase (n-C6:0) | Butyryl-ACP (n-C4:0ACP) + H+ + Malonyl-[acyl-carrier protein] -> 3-Oxohexanoyl-[acyl-carrier protein] + Acyl carrier protein + CO2 | cytosol | 2.3.1.86 | WP_055036157.1 or WP_055038418.1 or WP_055038644.1 or WP_082416995.1 | -
3-oxoacyl-[acyl-carrier-protein] reductase (n-C6:0) | 3-Oxohexanoyl-[acyl-carrier protein] + H+ + Nicotinamide adenine dinucleotide phosphate - reduced <-> (R)-3-Hydroxyhexanoyl-[acyl-carrier protein] + Nicotinamide adenine dinucleotide phosphate | cytosol | 2.3.1.86 | WP_055036008.1 or WP_055036422.1 or WP_055038297.1 or WP_082417023.1 | -
3-hydroxyacyl-[acyl-carrier-protein] dehydratase (n-C6:0) | (R)-3-Hydroxyhexanoyl-[acyl-carrier protein] -> H2O + Trans-Hex-2-enoyl-[acyl-carrier protein] | cytosol | 4.2.1.59 | WP_055036729.1 or WP_055037839.1 or WP_055038417.1 | -
Enoyl-[acyl-carrier-protein] reductase (NADH) (n-C6:0) | H+ + Nicotinamide adenine dinucleotide - reduced + Trans-Hex-2-enoyl-[acyl-carrier protein] -> Hexanoyl-ACP (n-C6:0ACP) + Nicotinamide adenine dinucleotide | cytosol | 2.3.1.- | WP_055038419.1 | -
3-oxoacyl-[acyl-carrier-protein] synthase (n-C8:0) | H+ + Hexanoyl-ACP (n-C6:0ACP) + Malonyl-[acyl-carrier protein] -> 3-Oxooctanoyl-[acyl-carrier protein] + Acyl carrier protein + CO2 | cytosol | 2.3.1.86 | WP_055036157.1 or WP_055038418.1 or WP_055038644.1 or WP_082416995.1 | -
3-oxoacyl-[acyl-carrier-protein] reductase (n-C8:0) | 3-Oxooctanoyl-[acyl-carrier protein] + H+ + Nicotinamide adenine dinucleotide phosphate - reduced <-> (R)-3-Hydroxyoctanoyl-[acyl-carrier protein] + Nicotinamide adenine dinucleotide phosphate | cytosol | 2.3.1.86 | WP_055036008.1 or WP_055036422.1 or WP_055038297.1 or WP_082417023.1 | -
3-hydroxyacyl-[acyl-carrier-protein] dehydratase (n-C8:0) | (R)-3-Hydroxyoctanoyl-[acyl-carrier protein] -> H2O + Trans-Oct-2-enoyl-[acyl-carrier protein] | cytosol | 4.2.1.59 | WP_055036729.1 or WP_055037839.1 or WP_055038417.1 | -
Enoyl-[acyl-carrier-protein] reductase (NADH) (n-C8:0) | H+ + Nicotinamide adenine dinucleotide - reduced + Trans-Oct-2-enoyl-[acyl-carrier protein] -> Nicotinamide adenine dinucleotide + Octanoyl-ACP (n-C8:0ACP) | cytosol | 2.3.1.- | WP_055038419.1 | -
3-oxoacyl-[acyl-carrier-protein] synthase (n-C10:0) | H+ + Malonyl-[acyl-carrier protein] + Octanoyl-ACP (n-C8:0ACP) -> 3-Oxodecanoyl-[acyl-carrier protein] + Acyl carrier protein + CO2 | cytosol | 2.3.1.86 | WP_055036157.1 or WP_055038418.1 or WP_055038644.1 or WP_082416995.1 | -
3-oxoacyl-[acyl-carrier-protein] reductase (n-C10:0) | 3-Oxodecanoyl-[acyl-carrier protein] + H+ + Nicotinamide adenine dinucleotide phosphate - reduced <-> (R)-3-Hydroxydecanoyl-[acyl-carrier protein] + Nicotinamide adenine dinucleotide phosphate | cytosol | 2.3.1.86 | WP_055036008.1 or WP_055036422.1 or WP_055038297.1 or WP_082417023.1 | -
3-hydroxyacyl-[acyl-carrier-protein] dehydratase (n-C10:0) | (R)-3-Hydroxydecanoyl-[acyl-carrier protein] -> H2O + Trans-Dec-2-enoyl-[acyl-carrier protein] | cytosol | 4.2.1.59 | WP_055036729.1 or WP_055037839.1 or WP_055038417.1 | -
Enoyl-[acyl-carrier-protein] reductase (NADH) (n-C10:0) | H+ + Nicotinamide adenine dinucleotide - reduced + Trans-Dec-2-enoyl-[acyl-carrier protein] -> Decanoyl-ACP (n-C10:0ACP) + Nicotinamide adenine dinucleotide | cytosol | 2.3.1.- | WP_055038419.1 | -
3-oxoacyl-[acyl-carrier-protein] synthase (n-C12:0) | Decanoyl-ACP (n-C10:0ACP) + H+ + Malonyl-[acyl-carrier protein] -> 3-Oxododecanoyl-[acyl-carrier protein] + Acyl carrier protein + CO2 | cytosol | 2.3.1.86 | WP_055036157.1 or WP_055038418.1 or WP_055038644.1 or WP_082416995.1 | -
3-oxoacyl-[acyl-carrier-protein] reductase (n-C12:0) | 3-Oxododecanoyl-[acyl-carrier protein] + H+ + Nicotinamide adenine dinucleotide phosphate - reduced <-> (R)-3-Hydroxydodecanoyl-[acyl-carrier protein] + Nicotinamide adenine dinucleotide phosphate | cytosol | 2.3.1.86 | WP_055036008.1 or WP_055036422.1 or WP_055038297.1 or WP_082417023.1 | -
3-hydroxyacyl-[acyl-carrier-protein] dehydratase (n-C12:0) | (R)-3-Hydroxydodecanoyl-[acyl-carrier protein] -> H2O + Trans-Dodec-2-enoyl-[acyl-carrier protein] | cytosol | 4.2.1.59 | WP_055036729.1 or WP_055037839.1 or WP_055038417.1 | -
Enoyl-[acyl-carrier-protein] reductase (NADH) (n-C12:0) | H+ + Nicotinamide adenine dinucleotide - reduced + Trans-Dodec-2-enoyl-[acyl-carrier protein] -> Dodecanoyl-ACP (n-C12:0ACP) + Nicotinamide adenine dinucleotide | cytosol | 2.3.1.- | WP_055038419.1 | -
3-oxoacyl-[acyl-carrier-protein] synthase (n-C14:0) | Dodecanoyl-ACP (n-C12:0ACP) + H+ + Malonyl-[acyl-carrier protein] -> 3-Oxotetradecanoyl-[acyl-carrier protein] + Acyl carrier protein + CO2 | cytosol | 2.3.1.86 | WP_055036157.1 or WP_055038418.1 or WP_055038644.1 or WP_082416995.1 | -
3-oxoacyl-[acyl-carrier-protein] reductase (n-C14:0) | 3-Oxotetradecanoyl-[acyl-carrier protein] + H+ + Nicotinamide adenine dinucleotide phosphate - reduced <-> (R)-3-Hydroxytetradecanoyl-[acyl-carrier protein] + Nicotinamide adenine dinucleotide phosphate | cytosol | 2.3.1.86 | WP_055036008.1 or WP_055036422.1 or WP_055038297.1 or WP_082417023.1 | -
3-hydroxyacyl-[acyl-carrier-protein] dehydratase (n-C14:0) | (R)-3-Hydroxytetradecanoyl-[acyl-carrier protein] -> H2O + Trans-Tetradec-2-enoyl-[acyl-carrier protein] | cytosol | 4.2.1.59 | WP_055036729.1 or WP_055037839.1 or WP_055038417.1 | -
Enoyl-[acyl-carrier-protein] reductase (NADH) (n-C14:0) | H+ + Nicotinamide adenine dinucleotide - reduced + Trans-Tetradec-2-enoyl-[acyl-carrier protein] -> Myristoyl-ACP (n-C14:0ACP) + Nicotinamide adenine dinucleotide | cytosol | 2.3.1.- | WP_055038419.1 | -
3-oxoacyl-[acyl-carrier-protein] synthase (n-C16:0) | H+ + Malonyl-[acyl-carrier protein] + Myristoyl-ACP (n-C14:0ACP) -> 3-Oxohexadecanoyl-[acyl-carrier protein] + Acyl carrier protein + CO2 | cytosol | 2.3.1.86 | WP_055036157.1 or WP_055038418.1 or WP_055038644.1 or WP_082416995.1 | -
3-oxoacyl-[acyl-carrier-protein] reductase (n-C16:0) | 3-Oxohexadecanoyl-[acyl-carrier protein] + H+ + Nicotinamide adenine dinucleotide phosphate - reduced <-> R-3-hydroxypalmitoyl-[acyl-carrier protein] + Nicotinamide adenine dinucleotide phosphate | cytosol | 2.3.1.86 | WP_055036008.1 or WP_055036422.1 or WP_055038297.1 or WP_082417023.1 | -
3-hydroxyacyl-[acyl-carrier-protein] dehydratase (n-C16:0) | R-3-hydroxypalmitoyl-[acyl-carrier protein] -> H2O + Trans-Hexadec-2-enoyl-[acyl-carrier protein] | cytosol | 4.2.1.59 | WP_055036729.1 or WP_055037839.1 or WP_055038417.1 | -
Enoyl-[acyl-carrier-protein] reductase (NADH) (n-C16:0) | H+ + Nicotinamide adenine dinucleotide - reduced + Trans-Hexadec-2-enoyl-[acyl-carrier protein] -> Nicotinamide adenine dinucleotide + Palmitoyl-ACP (n-C16:0ACP) | cytosol | 1.3.1.9 | WP_055038419.1 | -
3-oxoacyl-[acyl-carrier-protein] synthase (n-C18:0) | H+ + Malonyl-[acyl-carrier protein] + Palmitoyl-ACP (n-C16:0ACP) -> 3-Oxooctadecanoyl-[acyl-carrier protein] + Acyl carrier protein + CO2 | cytosol | 2.3.1.41 | WP_055036157.1 or WP_055038418.1 or WP_055038644.1 or WP_082416995.1 | -
3-oxoacyl-[acyl-carrier-protein] reductase (n-C18:0) | 3-Oxooctadecanoyl-[acyl-carrier protein] + H+ + Nicotinamide adenine dinucleotide phosphate - reduced <-> (R)-3-Hydroxyoctadecanoyl-[acyl-carrier protein] + Nicotinamide adenine dinucleotide phosphate | cytosol | 1.1.1.100 | WP_055036008.1 or WP_055036422.1 or WP_055038297.1 or WP_082417023.1 | -
3-hydroxyacyl-[acyl-carrier-protein] dehydratase (n-C18:0) | (R)-3-Hydroxyoctadecanoyl-[acyl-carrier protein] -> H2O + Trans-octadec-2-enoyl-[acyl-carrier protein] | cytosol | 4.2.1.61 | WP_055036729.1 or WP_055037839.1 or WP_055038417.1 | -
Enoyl-[acyl-carrier-protein] reductase (NADH) (n-C18:0) | H+ + Nicotinamide adenine dinucleotide - reduced + Trans-octadec-2-enoyl-[acyl-carrier protein] -> Nicotinamide adenine dinucleotide + Octadecanoyl-ACP (n-C18:0ACP) | cytosol | 1.3.1.9 | WP_055038419.1 | -
Enoyl-[acyl-carrier-protein] reductase (NADPH) (n-C18:0) | H+ + Nicotinamide adenine dinucleotide phosphate - reduced + Trans-octadec-2-enoyl-[acyl-carrier protein] -> Nicotinamide adenine dinucleotide phosphate + Octadecanoyl-ACP (n-C18:0ACP) | cytosol | 1.3.1.10 | WP_055038419.1 | -
Acyl-[acyl-carrier-protein] synthetase (n-C14:0) | Acyl carrier protein + ATP + Tetradecanoate (n-C14:0) -> AMP + Myristoyl-ACP (n-C14:0ACP) + Diphosphate | cytosol | 6.2.1.20 | WP_055036377.1 or WP_055037756.1 or (WP_055036423.1 and WP_055037756.1) | -
Acyl-[acyl-carrier-protein] synthetase  (n-C14:1) | Acyl carrier protein + ATP + Tetradecenoate (n-C14:1) -> AMP + Diphosphate + Cis-tetradec-7-enoyl-[acyl-carrier protein] (n-C14:1) | cytosol | 6.2.1.20 | WP_055036377.1 or WP_055037756.1 or (WP_055036423.1 and WP_055037756.1) | -
3-oxoacyl-[acyl-carrier-protein] synthase (n-C16:1) | H+ + Malonyl-[acyl-carrier protein] + Cis-tetradec-7-enoyl-[acyl-carrier protein] (n-C14:1) -> 3-oxo-cis-palm-9-eoyl-[acyl-carrier protein] + Acyl carrier protein + CO2 | cytosol | 2.3.1.41 | WP_055036157.1 or WP_055038418.1 or WP_055038644.1 or WP_082416995.1 | -
3-oxoacyl-[acyl-carrier-protein] reductase (n-C16:1) | 3-oxo-cis-palm-9-eoyl-[acyl-carrier protein] + H+ + Nicotinamide adenine dinucleotide phosphate - reduced -> (R)-3-hydroxy-cis-palm-9-eoyl-[acyl-carrier protein] + Nicotinamide adenine dinucleotide phosphate | cytosol | 1.1.1.100 | WP_055036008.1 or WP_055036422.1 or WP_055038297.1 or WP_082417023.1 | -
3-hydroxyacyl-[acyl-carrier-protein] dehydratase (n-C16:1) | (R)-3-hydroxy-cis-palm-9-eoyl-[acyl-carrier protein] -> H2O + Trans-3-cis-9-palmitoleoyl-[acyl-carrier protein] | cytosol | 4.2.1.61 | WP_055036729.1 or WP_055037839.1 or WP_055038417.1 | -
Enoyl-[acyl-carrier-protein] reductase (NADH) (n-C16:1) | H+ + Nicotinamide adenine dinucleotide - reduced + Trans-3-cis-9-palmitoleoyl-[acyl-carrier protein] -> Cis-hexadec-9-enoyl-[acyl-carrier protein] (n-C16:1) + Nicotinamide adenine dinucleotide | cytosol | 1.3.1.9 | WP_055038419.1 | -
3-oxoacyl-[acyl-carrier-protein] synthase (n-C18:1) | H+ + Cis-hexadec-9-enoyl-[acyl-carrier protein] (n-C16:1) + Malonyl-[acyl-carrier protein] -> 3-oxo-cis-vacc-11-enoyl-[acyl-carrier protein] + Acyl carrier protein + CO2 | cytosol | 2.3.1.179 | WP_055036157.1 or WP_055038418.1 or WP_055038644.1 or WP_082416995.1 | -
3-oxoacyl-[acyl-carrier-protein] reductase (n-C18:1) | 3-oxo-cis-vacc-11-enoyl-[acyl-carrier protein] + H+ + Nicotinamide adenine dinucleotide phosphate - reduced -> (R)-3-hydroxy-cis-vacc-11-enoyl-[acyl-carrier protein] + Nicotinamide adenine dinucleotide phosphate | cytosol | 1.1.1.100 | WP_055036008.1 or WP_055036422.1 or WP_055038297.1 or WP_082417023.1 | -
3-hydroxyacyl-[acyl-carrier-protein] dehydratase (n-C18:1) | (R)-3-hydroxy-cis-vacc-11-enoyl-[acyl-carrier protein] -> H2O + Trans-3-cis-11-vacceoyl-[acyl-carrier protein] | cytosol | 4.2.1.61 | WP_055036729.1 or WP_055037839.1 or WP_055038417.1 | -
Enoyl-[acyl-carrier-protein] reductase (NADH) (n-C18:1) | H+ + Nicotinamide adenine dinucleotide - reduced + Trans-3-cis-11-vacceoyl-[acyl-carrier protein] -> Nicotinamide adenine dinucleotide + Cis-octadec-11-enoyl-[acyl-carrier protein] (n-C18:1) | cytosol | 1.3.1.9 | WP_055038419.1 | -
Enoyl-[acyl-carrier-protein] reductase (NADPH) (n-C18:1) | H+ + Nicotinamide adenine dinucleotide phosphate - reduced + Trans-3-cis-11-vacceoyl-[acyl-carrier protein] -> Nicotinamide adenine dinucleotide phosphate + Cis-octadec-11-enoyl-[acyl-carrier protein] (n-C18:1) | cytosol | 1.3.1.10 | WP_055038419.1 | -
Acyl-[acyl-carrier-protein] synthetase  (n-C16:0) | Acyl carrier protein + ATP + Hexadecanoate (n-C16:0) -> AMP + Palmitoyl-ACP (n-C16:0ACP) + Diphosphate | cytosol | 6.2.1.20 | WP_055036377.1 or WP_055037756.1 or (WP_055036423.1 and WP_055037756.1) | -
Acyl-[acyl-carrier-protein] synthetase  (n-C16:1) | Acyl carrier protein + ATP + Hexadecenoate (n-C16:1) -> AMP + Cis-hexadec-9-enoyl-[acyl-carrier protein] (n-C16:1) + Diphosphate | cytosol | - | WP_055036377.1 or WP_055037756.1 or (WP_055036423.1 and WP_055037756.1) | -
Acyl-[acyl-carrier-protein] synthetase  (n-C18:1) | Acyl carrier protein + ATP + Octadecenoate (n-C18:1) -> AMP + Cis-octadec-11-enoyl-[acyl-carrier protein] (n-C18:1) + Diphosphate | cytosol | - | WP_055036377.1 or WP_055037756.1 or (WP_055036423.1 and WP_055037756.1) | -
Acyl-[acyl-carrier-protein] synthetase  (n-C18:0) | Acyl carrier protein + ATP + Octadecanoate (n-C18:0) -> AMP + Octadecanoyl-ACP (n-C18:0ACP) + Diphosphate | cytosol | 6.2.1.20 | WP_055036377.1 or (WP_055036423.1 and WP_055037756.1) | -
Acyl-[acyl-carrier-protein] synthetase  (n-C12:0) | Acyl carrier protein + ATP + Dodecanoate (n-C12:0) -> AMP + Dodecanoyl-ACP (n-C12:0ACP) + Diphosphate | cytosol | 6.2.1. | WP_055036377.1 or (WP_055036423.1 and WP_055037756.1) | -
Acyl-[acyl-carrier-protein] synthetase  (n-C10:0) | Acyl carrier protein + ATP + Decanoate (n-C10:0) -> AMP + Decanoyl-ACP (n-C10:0ACP) + Diphosphate | cytosol | 6.2.1.20 | WP_055036377.1 or (WP_055036423.1 and WP_055037756.1) | -
Acyl-[acyl-carrier-protein] synthetase  (n-C8:0) | Acyl carrier protein + ATP + Octanoate (n-C8:0) -> AMP + Octanoyl-ACP (n-C8:0ACP) + Diphosphate | cytosol | 6.2.1. | WP_055036377.1 or (WP_055036423.1 and WP_055037756.1) | -
Enoyl-[acyl-carrier-protein] reductase (NADPH) (n-C16:1) | H+ + Nicotinamide adenine dinucleotide phosphate - reduced + Trans-3-cis-9-palmitoleoyl-[acyl-carrier protein] -> Cis-hexadec-9-enoyl-[acyl-carrier protein] (n-C16:1) + Nicotinamide adenine dinucleotide phosphate | cytosol | 1.3.1.10 | WP_055038419.1 | -
Enoyl-[acyl-carrier-protein] reductase (NADPH) (n-C16:0) | H+ + Nicotinamide adenine dinucleotide phosphate - reduced + Trans-Hexadec-2-enoyl-[acyl-carrier protein] -> Nicotinamide adenine dinucleotide phosphate + Palmitoyl-ACP (n-C16:0ACP) | cytosol | 1.3.1.10 | WP_055038419.1 | -
Enoyl-[acyl-carrier-protein] reductase (NADPH) (n-C14:0) | H+ + Nicotinamide adenine dinucleotide phosphate - reduced + Trans-Tetradec-2-enoyl-[acyl-carrier protein] -> Myristoyl-ACP (n-C14:0ACP) + Nicotinamide adenine dinucleotide phosphate | cytosol | 2.3.1.86 | WP_055038419.1 | -
Enoyl-[acyl-carrier-protein] reductase (NADPH) (n-C12:0) | H+ + Nicotinamide adenine dinucleotide phosphate - reduced + Trans-Dodec-2-enoyl-[acyl-carrier protein] -> Dodecanoyl-ACP (n-C12:0ACP) + Nicotinamide adenine dinucleotide phosphate | cytosol | 2.3.1.86 | WP_055038419.1 | -
Enoyl-[acyl-carrier-protein] reductase (NADPH) (n-C10:0) | H+ + Nicotinamide adenine dinucleotide phosphate - reduced + Trans-Dec-2-enoyl-[acyl-carrier protein] -> Decanoyl-ACP (n-C10:0ACP) + Nicotinamide adenine dinucleotide phosphate | cytosol | 2.3.1.86 | WP_055038419.1 | -
Trans-2-decenoyl-ACP isomerase | Trans-Dec-2-enoyl-[acyl-carrier protein] <-> Cis-dec-3-enoyl-[acyl-carrier protein] (n-C10:1) | cytosol | - | WP_055037839.1 or WP_055038417.1 | -
3-oxoacyl-[acyl-carrier-protein] synthase (n-C12:1) | Cis-dec-3-enoyl-[acyl-carrier protein] (n-C10:1) + H+ + Malonyl-[acyl-carrier protein] -> 3-oxo-cis-dodec-5-enoyl-[acyl-carrier protein] + Acyl carrier protein + CO2 | cytosol | 2.3.1.41 | WP_055036157.1 or WP_055038418.1 or WP_055038644.1 or WP_082416995.1 | -
3-oxoacyl-[acyl-carrier-protein] reductase (n-C12:1) | 3-oxo-cis-dodec-5-enoyl-[acyl-carrier protein] + H+ + Nicotinamide adenine dinucleotide phosphate - reduced -> (R)-3-hydroxy-cis-dodec-5-enoyl-[acyl-carrier protein] + Nicotinamide adenine dinucleotide phosphate | cytosol | 1.1.1.100 | WP_055036008.1 or WP_055036422.1 or WP_055038297.1 or WP_082417023.1 | -
3-hydroxyacyl-[acyl-carrier-protein] dehydratase (n-C12:1) | (R)-3-hydroxy-cis-dodec-5-enoyl-[acyl-carrier protein] -> H2O + Trans-3-cis-5-dodecenoyl-[acyl-carrier protein] | cytosol | 4.2.1.61 | WP_055036729.1 or WP_055037839.1 or WP_055038417.1 | -
Enoyl-[acyl-carrier-protein] reductase (NADH) (n-C12:1) | H+ + Nicotinamide adenine dinucleotide - reduced + Trans-3-cis-5-dodecenoyl-[acyl-carrier protein] -> Cis-dodec-5-enoyl-[acyl-carrier protein] (n-C12:1) + Nicotinamide adenine dinucleotide | cytosol | 1.3.1.9 | WP_055038419.1 | -
3-oxoacyl-[acyl-carrier-protein] synthase (n-C14:1) | Cis-dodec-5-enoyl-[acyl-carrier protein] (n-C12:1) + H+ + Malonyl-[acyl-carrier protein] -> 3-oxo-cis-myristol-7-eoyl-[acyl-carrier protein] + Acyl carrier protein + CO2 | cytosol | 2.3.1.41 | WP_055036157.1 or WP_055038418.1 or WP_055038644.1 or WP_082416995.1 | -
3-oxoacyl-[acyl-carrier-protein] reductase (n-C14:1) | 3-oxo-cis-myristol-7-eoyl-[acyl-carrier protein] + H+ + Nicotinamide adenine dinucleotide phosphate - reduced -> (R)-3-hydroxy-cis-myristol-7-eoyl-[acyl-carrier protein] + Nicotinamide adenine dinucleotide phosphate | cytosol | 1.1.1.100 | WP_055036008.1 or WP_055036422.1 or WP_055038297.1 or WP_082417023.1 | -
3-hydroxyacyl-[acyl-carrier-protein] dehydratase (n-C14:1) | (R)-3-hydroxy-cis-myristol-7-eoyl-[acyl-carrier protein] -> H2O + Trans-3-cis-7-myristoleoyl-[acyl-carrier protein] | cytosol | 4.2.1.61 | WP_055036729.1 or WP_055037839.1 or WP_055038417.1 | -
Enoyl-[acyl-carrier-protein] reductase (NADH) (n-C14:1) | H+ + Nicotinamide adenine dinucleotide - reduced + Trans-3-cis-7-myristoleoyl-[acyl-carrier protein] -> Nicotinamide adenine dinucleotide + Cis-tetradec-7-enoyl-[acyl-carrier protein] (n-C14:1) | cytosol | 1.3.1.9 | WP_055038419.1 | -
Enoyl-[acyl-carrier-protein] reductase (NADPH) (n-C14:1) | H+ + Nicotinamide adenine dinucleotide phosphate - reduced + Trans-3-cis-7-myristoleoyl-[acyl-carrier protein] -> Nicotinamide adenine dinucleotide phosphate + Cis-tetradec-7-enoyl-[acyl-carrier protein] (n-C14:1) | cytosol | 1.3.1.10 | WP_055038419.1 | -
Enoyl-[acyl-carrier-protein] reductase (NADPH) (n-C12:1) | H+ + Nicotinamide adenine dinucleotide phosphate - reduced + Trans-3-cis-5-dodecenoyl-[acyl-carrier protein] -> Cis-dodec-5-enoyl-[acyl-carrier protein] (n-C12:1) + Nicotinamide adenine dinucleotide phosphate | cytosol | 1.3.1.10 | WP_055038419.1 | -
Enoyl-[acyl-carrier-protein] reductase (NADPH) (n-C8:0) | H+ + Nicotinamide adenine dinucleotide phosphate - reduced + Trans-Oct-2-enoyl-[acyl-carrier protein] -> Nicotinamide adenine dinucleotide phosphate + Octanoyl-ACP (n-C8:0ACP) | cytosol | 2.3.1.86 | WP_055038419.1 | -
Enoyl-[acyl-carrier-protein] reductase (NADPH) (n-C6:0) | H+ + Nicotinamide adenine dinucleotide phosphate - reduced + Trans-Hex-2-enoyl-[acyl-carrier protein] -> Hexanoyl-ACP (n-C6:0ACP) + Nicotinamide adenine dinucleotide phosphate | cytosol | 2.3.1.86 | WP_055038419.1 | -
Enoyl-[acyl-carrier-protein] reductase (NADPH) (n-C4:0) | But-2-enoyl-[acyl-carrier protein] + H+ + Nicotinamide adenine dinucleotide phosphate - reduced -> Butyryl-ACP (n-C4:0ACP) + Nicotinamide adenine dinucleotide phosphate | cytosol | 2.3.1.86 | WP_055038419.1 | -
D-alanine-D-alanine ligase (reversible) | 2 D-Alanine + ATP <-> ADP + D-Alanyl-D-alanine + H+ + Phosphate | cytosol | 6.3.2.4 | WP_055036056.1 or WP_082416561.1 | -
UDP-N-acetylmuramoyl-L-alanyl-D-glutamyl-meso-2,6-diaminopimeloyl-D-alanyl-D-alanine synthetase | D-Alanyl-D-alanine + ATP + UDP-N-acetylmuramoyl-L-alanyl-D-gamma-glutamyl-meso-2,6-diaminopimelate -> ADP + H+ + Phosphate + UDP-N-acetylmuramoyl-L-alanyl-D-glutamyl-meso-2,6-diaminopimeloyl-D-alanyl-D-alanine | cytosol | 6.3.2.10 | WP_055036053.1 | -
Phospho-N-acetylmuramoyl-pentapeptide-transferase (meso-2,6-diaminopimelate) | Undecaprenyl phosphate + UDP-N-acetylmuramoyl-L-alanyl-D-glutamyl-meso-2,6-diaminopimeloyl-D-alanyl-D-alanine -> Undecaprenyl-diphospho-N-acetylmuramoyl-L-alanyl-D-glutamyl-meso-2,6-diaminopimeloyl-D-alanyl-D-alanine + UMP | cytosol | 2.7.8.13 | WP_055036199.1 | -
UDP-N-acetylglucosamine-N-acetylmuramyl-(pentapeptide)pyrophosphoryl-undecaprenol N-acetylglucosamine transferase | UDP-N-acetyl-D-glucosamine + Undecaprenyl-diphospho-N-acetylmuramoyl-L-alanyl-D-glutamyl-meso-2,6-diaminopimeloyl-D-alanyl-D-alanine -> H+ + Undecaprenyl-diphospho-N-acetylmuramoyl-(N-acetylglucosamine)-L-ala-D-glu-meso-2,6-diaminopimeloyl-D-ala-D-ala + UDP | cytosol | 2.4.1.227 | WP_055036202.1 or WP_055038454.1 | -
Fatty-acid-CoA ligase (decanoate transport via vectoral Co-A coupling) | ATP [cytosol] + Coenzyme A [cytosol] + Decanoate (n-C10:0) [periplasm] + H+ [periplasm] -> AMP [cytosol] + Decanoyl-CoA (n-C10:0CoA) [cytosol] + H+ [cytosol] + Diphosphate [cytosol] | several | - | WP_055036179.1 or WP_082416692.1 | -
Fatty-acid-CoA thioesterase (decanoate) | Decanoyl-CoA (n-C10:0CoA) + H2O -> Coenzyme A + Decanoate (n-C10:0) + H+ | cytosol | 3.1.2.2 | WP_055035978.1 | -
Fatty-acid-CoA ligase (dodecanoate transport via vectoral Co-A coupling) | ATP [cytosol] + Coenzyme A [cytosol] + Dodecanoate (n-C12:0) [periplasm] + H+ [periplasm] -> AMP [cytosol] + Dodecanoyl-CoA (n-C12:0CoA) [cytosol] + H+ [cytosol] + Diphosphate [cytosol] | several | - | WP_055036179.1 or WP_082416692.1 | -
Fatty-acid-CoA thioesterase (dodecanoate) | Dodecanoyl-CoA (n-C12:0CoA) + H2O -> Coenzyme A + Dodecanoate (n-C12:0) + H+ | cytosol | 3.1.2.2 | WP_055035978.1 | -
Fatty-acid-CoA ligase (tetradecanoate transport via vectoral Co-A coupling) | ATP [cytosol] + Coenzyme A [cytosol] + H+ [periplasm] + Tetradecanoate (n-C14:0) [periplasm] -> AMP [cytosol] + H+ [cytosol] + Diphosphate [cytosol] + Tetradecanoyl-CoA (n-C14:0CoA) [cytosol] | several | - | WP_055036179.1 or WP_082416692.1 | -
Fatty-acid-CoA thioesterase (tetradecanoate) | H2O + Tetradecanoyl-CoA (n-C14:0CoA) -> Coenzyme A + H+ + Tetradecanoate (n-C14:0) | cytosol | 3.1.2.2 | WP_055035978.1 or WP_055037579.1 | -
Fatty-acid-CoA ligase (tetradecenoate transport via vectoral Co-A coupling) | ATP [cytosol] + Coenzyme A [cytosol] + H+ [periplasm] + Tetradecenoate (n-C14:1) [periplasm] -> AMP [cytosol] + H+ [cytosol] + Diphosphate [cytosol] + Tetradecenoyl-CoA (n-C14:1CoA) [cytosol] | several | - | WP_082416692.1 | -
Fatty-acid-CoA thioesterase (tetradecenoate) | H2O + Tetradecenoyl-CoA (n-C14:1CoA) -> Coenzyme A + H+ + Tetradecenoate (n-C14:1) | cytosol | - | WP_055035978.1 | -
Fatty-acid-CoA ligase (hexadecanoate transport via vectoral Co-A coupling) | ATP [cytosol] + Coenzyme A [cytosol] + H+ [periplasm] + Hexadecanoate (n-C16:0) [periplasm] -> AMP [cytosol] + H+ [cytosol] + Palmitoyl-CoA (n-C16:0CoA) [cytosol] + Diphosphate [cytosol] | several | - | WP_055036179.1 or WP_082416692.1 | -
Fatty-acid-CoA thioesterase (hexadecanoate) | H2O + Palmitoyl-CoA (n-C16:0CoA) -> Coenzyme A + H+ + Hexadecanoate (n-C16:0) | cytosol | 3.1.2.22 | WP_055035978.1 or WP_055037579.1 | -
Fatty-acid-CoA ligase (hexadecenoate transport via vectoral Co-A coupling) | ATP [cytosol] + Coenzyme A [cytosol] + H+ [periplasm] + Hexadecenoate (n-C16:1) [periplasm] -> AMP [cytosol] + H+ [cytosol] + Hexadecenoyl-CoA (n-C16:1CoA) [cytosol] + Diphosphate [cytosol] | several | - | WP_082416692.1 | -
Fatty-acid-CoA thioesterase (hexadecenoate) | H2O + Hexadecenoyl-CoA (n-C16:1CoA) -> Coenzyme A + H+ + Hexadecenoate (n-C16:1) | cytosol | - | WP_055035978.1 or WP_055037579.1 | -
Fatty-acid-CoA ligase (octadecanoate transport via vectoral Co-A coupling) | ATP [cytosol] + Coenzyme A [cytosol] + H+ [periplasm] + Octadecanoate (n-C18:0) [periplasm] -> AMP [cytosol] + H+ [cytosol] + Diphosphate [cytosol] + Stearoyl-CoA (n-C18:0CoA) [cytosol] | several | - | WP_082416692.1 | -
Fatty-acid-CoA thioesterase (octadecanoate) | H2O + Stearoyl-CoA (n-C18:0CoA) -> Coenzyme A + H+ + Octadecanoate (n-C18:0) | cytosol | 3.1.2.2 | WP_055035978.1 | -
Fatty-acid-CoA ligase (octadecenoate transport via vectoral Co-A coupling) | ATP [cytosol] + Coenzyme A [cytosol] + H+ [periplasm] + Octadecenoate (n-C18:1) [periplasm] -> AMP [cytosol] + H+ [cytosol] + Octadecenoyl-CoA (n-C18:1CoA) [cytosol] + Diphosphate [cytosol] | several | - | WP_082416692.1 | -
Fatty-acid-CoA thioesterase (octadecenoate) | H2O + Octadecenoyl-CoA (n-C18:1CoA) -> Coenzyme A + H+ + Octadecenoate (n-C18:1) | cytosol | - | WP_055035978.1 | -
Fatty-acid-CoA ligase (hexanoate transport via vectoral Co-A coupling) | ATP [cytosol] + Coenzyme A [cytosol] + H+ [periplasm] + Hexanoate (n-C6:0) [periplasm] -> AMP [cytosol] + H+ [cytosol] + Hexanoyl-CoA (n-C6:0CoA) [cytosol] + Diphosphate [cytosol] | several | - | WP_055036179.1 or WP_082416692.1 | -
Fatty-acid-CoA thioesterase (hexanoate) | H2O + Hexanoyl-CoA (n-C6:0CoA) -> Coenzyme A + H+ + Hexanoate (n-C6:0) | cytosol | - | WP_055035978.1 | -
Fatty-acid-CoA ligase (octanoate transport via vectoral Co-A coupling) | ATP [cytosol] + Coenzyme A [cytosol] + H+ [periplasm] + Octanoate (n-C8:0) [periplasm] -> AMP [cytosol] + H+ [cytosol] + Octanoyl-CoA (n-C8:0CoA) [cytosol] + Diphosphate [cytosol] | several | - | WP_055036179.1 or WP_082416692.1 | -
Fatty-acid-CoA thioesterase (octanoate) | H2O + Octanoyl-CoA (n-C8:0CoA) -> Coenzyme A + H+ + Octanoate (n-C8:0) | cytosol | - | WP_055035978.1 | -
Glucosamine-1-phosphate N-acetyltransferase | Acetyl-CoA + D-Glucosamine 1-phosphate -> N-Acetyl-D-glucosamine 1-phosphate + Coenzyme A + H+ | cytosol | 2.3.1.157 | WP_055037098.1 | -
UDP-N-acetylglucosamine diphosphorylase | N-Acetyl-D-glucosamine 1-phosphate + H+ + UTP -> Diphosphate + UDP-N-acetyl-D-glucosamine | cytosol | 2.7.7.23 | WP_055037098.1 | -
UDP-N-acetylglucosamine 1-carboxyvinyltransferase | Phosphoenolpyruvate + UDP-N-acetyl-D-glucosamine -> Phosphate + UDP-N-acetyl-3-O-(1-carboxyvinyl)-D-glucosamine | cytosol | 2.5.1.7 | WP_055036471.1 | -
UDP-N-acetylenolpyruvoylglucosamine reductase | H+ + Nicotinamide adenine dinucleotide phosphate - reduced + UDP-N-acetyl-3-O-(1-carboxyvinyl)-D-glucosamine -> Nicotinamide adenine dinucleotide phosphate + UDP-N-acetylmuramate | cytosol | 1.3.1.98 | WP_055036206.1 | -
UDP-N-acetylmuramoyl-L-alanine synthetase | L-Alanine + ATP + UDP-N-acetylmuramate -> ADP + H+ + Phosphate + UDP-N-acetylmuramoyl-L-alanine | cytosol | 6.3.2.8 | WP_055036203.1 | -
UDP-N-acetylmuramoyl-L-alanyl-D-glutamate synthetase | ATP + D-Glutamate + UDP-N-acetylmuramoyl-L-alanine -> ADP + H+ + Phosphate + UDP-N-acetylmuramoyl-L-alanyl-D-glutamate | cytosol | 6.3.2.9 | WP_055036200.1 | -
UDP-N-acetylmuramoyl-L-alanyl-D-glutamyl-meso-2,6-diaminopimelate synthetase | Meso-2,6-Diaminoheptanedioate + ATP + UDP-N-acetylmuramoyl-L-alanyl-D-glutamate -> ADP + H+ + Phosphate + UDP-N-acetylmuramoyl-L-alanyl-D-gamma-glutamyl-meso-2,6-diaminopimelate | cytosol | 6.3.2.13 | WP_055036198.1 | -
Alpha-D-glucose cytidylyltransferase | CTP + D-Glucose 1-phosphate + H+ <-> Diphosphate + CDP-glucose | cytosol | 2.7.7.33 | WP_055038641.1 | -
CDP glucose 4 6 dehydratase | CDP-glucose -> H2O + CDP-4-dehydro-6-deoxy-D-glucose | cytosol | 4.2.1.45 | - | -
CDP 4 dehydro 6 deoxyglucose reductase | H+ + Nicotinamide adenine dinucleotide - reduced + CDP-4-dehydro-6-deoxy-D-glucose -> H2O + Nicotinamide adenine dinucleotide + CDP-4-dehydro-3-6-dideoxy-D-glucose | cytosol | - | - | -
CDP abequose synthase | H+ + Nicotinamide adenine dinucleotide - reduced + CDP-4-dehydro-3-6-dideoxy-D-glucose -> Nicotinamide adenine dinucleotide + CDP-abequose | cytosol | - | - | -
Abequosyl transferase | CDP-abequose + Undecaprenyl diphosphate galactose-rhamnose-mannose -> CDP + H+ + Undecaprenyl diphosphate galactose-rhamnose-mannose-abequose | cytosol | - | - | -
O-antigen Acetyl-Transferase | Acetyl-CoA + Undecaprenyl diphosphate galactose-rhamnose-mannose-abequose -> Coenzyme A + Undecaprenyl diphosphate galactose-rhamnose-mannose-abequose-acetyl | cytosol | - | - | -
Glucose-1-phosphate thymidylyltransferase | DTTP + D-Glucose 1-phosphate + H+ -> DTDPglucose + Diphosphate | cytosol | 2.7.7.24 | WP_055038641.1 | -
DTDPglucose 4,6-dehydratase | DTDPglucose -> DTDP-4-dehydro-6-deoxy-D-glucose + H2O | cytosol | 4.2.1.46 | WP_055036445.1 or WP_055037469.1 | -
DTDP-4-dehydrorhamnose 3,5-epimerase | DTDP-4-dehydro-6-deoxy-D-glucose -> DTDP-4-dehydro-6-deoxy-L-mannose | cytosol | 5.1.3.13 | WP_055036395.1 | -
DTDP-4-dehydrorhamnose reductase | DTDP-4-dehydro-6-deoxy-L-mannose + H+ + Nicotinamide adenine dinucleotide phosphate - reduced -> DTDP-L-rhamnose + Nicotinamide adenine dinucleotide phosphate | cytosol | 1.1.1.133 | - | -
Rhamnosyl transferase | DTDP-L-rhamnose + Undecaprenyl diphosphate galactose -> DTDP + H+ + Undecaprenyl diphosphate galactose-rhamnose | cytosol | - | - | -
Mannosyl transferase | GDP-D-mannose + Undecaprenyl diphosphate galactose-rhamnose -> GDP + H+ + Undecaprenyl diphosphate galactose-rhamnose-mannose | cytosol | - | - | -
UTP-glucose-1-phosphate uridylyltransferase (irreversible) | D-Glucose 1-phosphate + H+ + UTP -> Diphosphate + UDPglucose | cytosol | 2.7.7.9 | WP_055037962.1 | -
UDPglucose 6-dehydrogenase | H2O + 2 Nicotinamide adenine dinucleotide + UDPglucose -> 3 H+ + 2 Nicotinamide adenine dinucleotide - reduced + UDP-D-glucuronate | cytosol | 1.1.1.22 | WP_055038108.1 | -
Glutamine-fructose-6-phosphate transaminase | D-Fructose 6-phosphate + L-Glutamine -> D-Glucosamine 6-phosphate + L-Glutamate | cytosol | 2.6.1.16 | WP_055037099.1 | -
Phosphoglucosamine mutase | D-Glucosamine 1-phosphate <-> D-Glucosamine 6-phosphate | cytosol | 5.4.2.10 | WP_055038113.1 or WP_055038938.1 | -
Glutamate racemase | D-Glutamate <-> L-Glutamate | cytosol | 5.1.1.3 | WP_082416722.1 | -
Myo-inositol 1-phosphatase | H2O + 1D-myo-Inositol 1-phosphate -> Myo-Inositol + Phosphate | cytosol | 3.1.3.25 | WP_055036077.1 or WP_055036481.1 or WP_055037949.1 | -
Undecaprenyl-diphosphatase | H2O + Undecaprenyl diphosphate -> H+ + Phosphate + Undecaprenyl phosphate | cytosol | - | WP_055036326.1 | -
Undecaprenol-phosphate galactosephosphotransferase | 2 H+ + Undecaprenyl phosphate + UDPgalactose -> UMP + Undecaprenyl diphosphate galactose | cytosol | - | - | -
GDP-mannose phyrophosphatase | GDP-D-mannose + H2O -> GMP + 2 H+ + D-Mannose 1-phosphate | cytosol | 3.6.1.21 | WP_055036292.1 | -
Mannose-1-phosphate guanylyltransferase (GDP) | GDP + H+ + D-Mannose 1-phosphate -> GDP-D-mannose + Phosphate | cytosol | 2.7.7.22 | WP_055037979.1 or WP_055038089.1 | -